Fe-Mo cofactor biosynthesis in Pseudodesulfovibrio profundus

Class: Cofactor biosynthesis. Proteins placed by automatic annotation (unreviewed entries).

Other members. Genes: DPRO_3408 (A0A2C8FC20), nifB (DPRO_3414, A0A2C8FCR6), nifE (DPRO_3411, A0A2C8FCV3)
